Thiamine diphosphate biosynthesis in Halobacteriovorax marinus SJ

Class: Cofactor biosynthesis. Proteins placed by automatic annotation (unreviewed entries).

Member: tRNA uracil 4-sulfurtransferase (EC 2.8.1.4). Genes: thiI (BMS_2409, E1X4X9)
  [ThiI sulfur-carrier protein]-S-sulfanyl-L-cysteine + a uridine in tRNA + 2 reduced [2Fe-2S]-[ferredoxin] + ATP + H(+) = [ThiI sulfur-carrier protein]-L-cysteine + a 4-thiouridine in tRNA + 2 oxidized [2Fe-2S]-[ferredoxin] + AMP + diphosphate [RHEA:24176]
  [ThiS sulfur-carrier protein]-C-terminal Gly-Gly-AMP + S-sulfanyl-L-cysteinyl-[cysteine desulfurase] + AH2 = [ThiS sulfur-carrier protein]-C-terminal-Gly-aminoethanethioate + L-cysteinyl-[cysteine desulfurase] + A + AMP + 2 H(+) [RHEA:43340]
